MapMan bin: Protein translocation > chloroplast > inner envelope TIC translocation system > AAA-ATPase motor complex > malate dehydrogenase component
Species: Solanum tuberosum
Database: MapMan bin assignment (Mercator4 v7, UniTato)
Identifier: 23.1.3.4.3
Parent bin: Protein translocation > chloroplast > inner envelope TIC translocation system > AAA-ATPase motor complex

Genes assigned to this bin (2):
- Soltu.DM.03G030110
- Soltu.DM.09G027890
